Tyrosine metabolism in Streptomyces aidingensis CGMCC 4 5739
Subsystem of EMBL GEMs Streptomyces aidingensis CGMCC 4 5739, a genome-scale metabolic model of Streptomyces aidingensis CGMCC 4 5739. It holds 6 reactions and 5 genes.
The model file names no subsystems; reactions are grouped by the subsystem or pathway that their identifiers have in BiGG, VMH, KEGG or MetaCyc, so a group may be only a fragment of its pathway.

- 3-(4-Hydroxyphenyl)pyruvate + O2 → CO2 + Homogentisate in the cytosol. 4 Hydroxyphenylpyruvateoxygen oxidoreductase (EC 1.13.11.27), encoded by WP_093840514.1.
- O2 + Homogentisate → H+ + 4 Maleylacetoacetate in the cytosol. Homogentisateoxygen 1 2 oxidoreductase  decyclizing (EC 1.13.11.5), encoded by WP_093841452.1.
- 4 Maleylacetoacetate → 4 Fumarylacetoacetate in the cytosol. Maleylacetoacetate isomerase (EC 5.2.1.2), no gene assigned.
- H2O + 4 Fumarylacetoacetate → Acetoacetate + Fumarate + H+ in the cytosol. Fumarylacetoacetase (EC 3.7.1.2), encoded by WP_093836573.1.
- H2O + NAD+ + 2-Hydroxy-5-carboxymethylmuconate-Semialdehyde → 2 H+ + NADH + 5-Carboxymethyl-2-hydroxymuconate in the cytosol. 4 carboxy 2 hydroxymuconate 6 semialdehyde dehydrogenase (EC 1.2.1.60), no gene assigned.
- 2-Hydroxyhepta-2-4-dienedioate ⇌ 2-Oxohept-3-ene-1,7-dioate in the cytosol. 2-hydroxyhepta-2,4-diene-1,7-dioate isomerase, encoded by WP_093839297.1 or WP_093839631.1.

Genes: WP_093840514.1, WP_093836573.1, WP_093841452.1, WP_093839297.1, WP_093839631.1